Cytoskeleton organisation > plastid movement > actin filament reorganisation factor (JAC1)
Quercus lobata, MapMan bin assignment (PLAZA 5.0)

Identifier: 20.5.6
Parent bin: Cytoskeleton organisation > plastid movement

Genes assigned to this bin (2):
- QL02p007759
- QL01p055674
